L-methionine biosynthesis via de novo pathway in Marinobacter salinexigens

Class: Amino-acid biosynthesis. Proteins placed by automatic annotation (unreviewed entries).

Sub-pathway: L-homoserine from L-aspartate
Step 1 of 3: aspartate kinase (EC 2.7.2.4). Genes: FWJ25_10045 (A0A5B0VIL3)
  L-aspartate + ATP = 4-phospho-L-aspartate + ADP [RHEA:23776]
Step 2 of 3: aspartate-semialdehyde dehydrogenase (EC 1.2.1.11). Genes: asd (FWJ25_07050, A0A5B0VL47)
  L-aspartate 4-semialdehyde + phosphate + NADP(+) = 4-phospho-L-aspartate + NADPH + H(+) [RHEA:24284]
Step 3 of 3: homoserine dehydrogenase (EC 1.1.1.3). Genes: FWJ25_15415 (A0A5B0VC82)
  L-homoserine + NAD(+) = L-aspartate 4-semialdehyde + NADH + H(+) [RHEA:15757]

Sub-pathway: O-succinyl-L-homoserine from L-homoserine
Step 1 of 1: homoserine O-succinyltransferase (EC 2.3.1.46). Genes: metXS (FWJ25_14660, A0A5B0VCL7)
  L-homoserine + succinyl-CoA = O-succinyl-L-homoserine + CoA [RHEA:22008]

Sub-pathway: L-homocysteine from O-succinyl-L-homoserine
Step 1 of 1. Genes: metZ (FWJ25_07105, A0A5B0VMH2)
  O-succinyl-L-homoserine + hydrogen sulfide = L-homocysteine + succinate [RHEA:27826]

Sub-pathway: L-methionine from L-homocysteine (MetH route)
Step 1 of 1: methionine synthase (EC 2.1.1.13). Genes: metH (FWJ25_07240, A0A5B0VKW3)
  (6S)-5-methyl-5,6,7,8-tetrahydrofolate + L-homocysteine = (6S)-5,6,7,8-tetrahydrofolate + L-methionine [RHEA:11172]
